# Pyrimidine metabolism - Oxynema aestuarii
KEGG pathway oxy00240
Organism: Oxynema aestuarii (Prokaryotes > Bacteria > Cyanobacteriota > Oxynema)
Derived from the reference map by orthology, which does not show that the pathway is active here.
Class: Metabolism > Nucleotide metabolism

[Pyrimidine ribonucleotide biosynthesis, UMP => UDP/UTP,CDP/CTP (module M00052, complete in this genome)]
Step 1: UMP <=> UDP. ATP + UMP <=> ADP + UDP (R00158, EC 2.7.4.22). Catalysed by uridylate kinase: HCG48_21095.
Step 2: UDP <=> UTP. ATP + UDP <=> ADP + UTP (R00156, EC 2.7.4.6). Catalysed by nucleoside-diphosphate kinase: ndk (HCG48_10245).
Step 3: UTP => CTP. ATP + UTP + Ammonia <=> ADP + Orthophosphate + CTP (R00571, EC 6.3.4.2). Catalysed by CTP synthase: HCG48_02485. Alternatively: ATP + UTP + L-Glutamine + H2O <=> ADP + Orthophosphate + CTP + L-Glutamate (R00573, EC 6.3.4.2). Catalysed by CTP synthase: HCG48_02485.
Step 4: CTP <=> CDP. ATP + CDP <=> ADP + CTP (R00570, EC 2.7.4.6). Catalysed by nucleoside-diphosphate kinase: ndk.

[De novo pyrimidine biosynthesis, glutamine (+ PRPP) => UMP (module M00051, partly present)]
Step 1: L-Glutamine => Carbamoyl phosphate. 2 ATP + L-Glutamine + HCO3- + H2O <=> 2 ADP + Orthophosphate + L-Glutamate + Carbamoyl phosphate (R00575, EC 6.3.5.5). Catalysed by carbamoyl-phosphate synthase large subunit: carB (HCG48_04340); carbamoyl-phosphate synthase small subunit: carA (HCG48_12290).
Step 2: Carbamoyl phosphate => N-Carbamoyl-L-aspartate. Carbamoyl phosphate + L-Aspartate <=> Orthophosphate + N-Carbamoyl-L-aspartate (R01397, EC 2.1.3.2). Catalysed by aspartate carbamoyltransferase catalytic subunit: HCG48_10375.
Step 3: N-Carbamoyl-L-aspartate <=> (S)-Dihydroorotate. (S)-Dihydroorotate + H2O <=> N-Carbamoyl-L-aspartate (R01993, EC 3.5.2.3). Catalysed by dihydroorotase: HCG48_15050, pyrC (HCG48_18810).
Step 4: (S)-Dihydroorotate <=> Orotate. (S)-Dihydroorotate + Fumarate <=> Orotate + Succinate (R01867, EC 1.3.98.1). Catalysed by dihydroorotate dehydrogenase (fumarate): HCG48_06495. Alternatively: (S)-Dihydroorotate + Quinone <=> Orotate + Hydroquinone (R01868, EC 1.3.5.2). Catalysed by dihydroorotate dehydrogenase: HCG48_24055.
Step 5: Orotate + 5-Phospho-alpha-D-ribose 1-diphosphate <=> Orotidine 5'-phosphate. Orotidine 5'-phosphate + Diphosphate <=> Orotate + 5-Phospho-alpha-D-ribose 1-diphosphate (R01870, EC 2.4.2.10). Catalysed by orotate phosphoribosyltransferase: HCG48_07815; uridine monophosphate synthetase: HCG48_23260.
Step 6: Orotidine 5'-phosphate => UMP. Orotidine 5'-phosphate <=> UMP + CO2 (R00965, EC 4.1.1.23). Catalysed by orotidine-5'-phosphate decarboxylase: pyrF (HCG48_06870); uridine monophosphate synthetase: HCG48_23260.

[Pyrimidine deoxyribonucleotide biosynthesis, UDP => dTTP (module M00938, partly present)]
Step 1: UDP => dUDP. Reaction R02018. No gene is listed for this step.
Step 2: dUDP <=> dUTP. ATP + dUDP <=> ADP + dUTP (R02331, EC 2.7.4.6). Catalysed by nucleoside-diphosphate kinase: ndk.
Step 3: dUTP => dUMP. dUTP + H2O <=> dUMP + Diphosphate (R02100, EC 3.6.1.23). Catalysed by dUTP diphosphatase: dut (HCG48_22045).
Step 4: dUMP => dTMP. 5,10-Methylenetetrahydrofolate + dUMP + NADPH + H+ <=> Tetrahydrofolate + dTMP + NADP+ (R06613, EC 2.1.1.148). Catalysed by thymidylate synthase (FAD): thyX (HCG48_22040).
Step 5: dTMP => dTDP. Reaction R02094. No gene is listed for this step.
Step 6: dTDP <=> dTTP. ATP + dTDP <=> ADP + dTTP (R02093, EC 2.7.4.6). Catalysed by nucleoside-diphosphate kinase: ndk.

[Further reactions]
3-Oxopropanoate => 3-Hydroxypropanoate. 3-Hydroxypropanoate + NADP+ <=> 3-Oxopropanoate + NADPH + H+ (R09289, EC 1.1.1.-). Catalysed by 3-hydroxy acid dehydrogenase / malonic semialdehyde reductase: HCG48_12105.
Uracil => UMP. UMP + Diphosphate <=> Uracil + 5-Phospho-alpha-D-ribose 1-diphosphate (R00966, EC 2.4.2.9). Catalysed by uracil phosphoribosyltransferase: upp (HCG48_01565); pyrimidine operon attenuation protein / uracil phosphoribosyltransferase: pyrR (HCG48_24125).
UMP => Uridine. UMP + H2O <=> Uridine + Orthophosphate (R00963, EC 3.1.3.5). Catalysed by 5'/3'-nucleotidase: surE (HCG48_00975), surE (HCG48_01780).
dUMP => Deoxyuridine. dUMP + H2O <=> Deoxyuridine + Orthophosphate (R02102, EC 3.1.3.5). Catalysed by 5'/3'-nucleotidase: surE.
dTMP => Thymidine. dTMP + H2O <=> Thymidine + Orthophosphate (R01569, EC 3.1.3.5). Catalysed by 5'/3'-nucleotidase: surE.
dTTP => dTMP. dTTP + H2O <=> dTMP + Diphosphate (R11323, EC 3.6.1.-). Catalysed by nucleoside triphosphate pyrophosphatase: HCG48_15095.
UTP => UMP. UTP + H2O <=> UMP + Diphosphate (R00662, EC 3.6.1.-). Catalysed by nucleoside triphosphate pyrophosphatase: HCG48_15095.
UTP => dUTP. dUTP + Thioredoxin disulfide + H2O <=> UTP + Thioredoxin (R02023, EC 1.17.4.2). Catalysed by ribonucleotide reductase, class II: HCG48_04430.
CTP => CMP. CTP + H2O <=> CMP + Diphosphate (R00515, EC 3.6.1.-). Catalysed by nucleoside triphosphate pyrophosphatase: HCG48_15095.
Cytosine => Uracil. Cytosine + H2O <=> Uracil + Ammonia (R00974, EC 3.5.4.1). Catalysed by cytosine/creatinine deaminase: codA (HCG48_21825).
CMP => Cytidine. CMP + H2O <=> Cytidine + Orthophosphate (R00511, EC 3.1.3.5). Catalysed by 5'/3'-nucleotidase: surE.
CMP <=> CDP. ATP + CMP <=> ADP + CDP (R00512, EC 2.7.4.25). Catalysed by pantoate ligase / CMP/dCMP kinase: HCG48_19985.
dCDP <=> dCTP. ATP + dCDP <=> ADP + dCTP (R02326, EC 2.7.4.6). Catalysed by nucleoside-diphosphate kinase: ndk.
dCMP => dUMP. dCMP + H2O <=> dUMP + Ammonia (R01663, EC 3.5.4.12). Catalysed by dCMP deaminase: HCG48_22050.
dCMP => Deoxycytidine. dCMP + H2O <=> Deoxycytidine + Orthophosphate (R01664, EC 3.1.3.5). Catalysed by 5'/3'-nucleotidase: surE.
dCMP <=> dCDP. ATP + dCMP <=> ADP + dCDP (R01665, EC 2.7.4.25). Catalysed by pantoate ligase / CMP/dCMP kinase: HCG48_19985.
2'-Deoxy-5-hydroxymethylcytidine-5'-diphosphate => 2'-Deoxy-5-hydroxymethylcytidine-5'-triphosphate. 2'-Deoxy-5-hydroxymethylcytidine-5'-diphosphate + ATP <=> 2'-Deoxy-5-hydroxymethylcytidine-5'-triphosphate + ADP (R00139, EC 2.7.4.6). Catalysed by nucleoside-diphosphate kinase: ndk.
CTP => dCTP. dCTP + Thioredoxin disulfide + H2O <=> CTP + Thioredoxin (R02022, EC 1.17.4.2). Catalysed by ribonucleotide reductase, class II: HCG48_04430.
P1,P4-Bis(5'-uridyl) tetraphosphate => UTP. P1,P4-Bis(5'-uridyl) tetraphosphate + H2O <=> UTP + UMP (R00969, EC 3.6.1.17). Catalysed by bis(5'-nucleosidyl)-tetraphosphatase: HCG48_09920.
5-Methylcytosine => Thymine. 5-Methylcytosine + H2O <=> Thymine + Ammonia (R01411, EC 3.5.4.1). Catalysed by cytosine/creatinine deaminase: codA.
3'-UMP => Uridine. 3'-UMP + H2O <=> Uridine + Orthophosphate (R01877, EC 3.1.3.6). Catalysed by 5'/3'-nucleotidase: surE.
3'-CMP => Cytidine. 3'-CMP + H2O <=> Cytidine + Orthophosphate (R02370, EC 3.1.3.6). Catalysed by 5'/3'-nucleotidase: surE.

[Modules complete in this genome]
Pyrimidine ribonucleotide biosynthesis, UMP => UDP/UTP,CDP/CTP (M00052)
